Membrane Metabolism in Deinococcus pimensis DSM 21231
Subsystem of EMBL GEMs Deinococcus pimensis DSM 21231, a genome-scale metabolic model of Deinococcus pimensis DSM 21231. It holds 9 reactions and 1 gene.
The model file names no subsystems; reactions are grouped by the subsystem or pathway that their identifiers have in BiGG, VMH, KEGG or MetaCyc, so a group may be only a fragment of its pathway.

reaction | equation | compartment | EC | gene rule | PMID
FASm220 | 3 H+ + (S)-Methylmalonyl-CoA + 2 NADPH + Arachidic acid → CO2 + CoA + H2O + 2 NADP+ + Methyl behenic acid | cytosol | - | WP_045234750.1 | -
FASm240 | 3 H+ + (S)-Methylmalonyl-CoA + 2 NADPH + Methyl behenic acid → CO2 + CoA + H2O + 2 NADP+ + Dimethyl lignoceric acid | cytosol | - | WP_045234750.1 | -
FASm260 | 3 H+ + (S)-Methylmalonyl-CoA + 2 NADPH + Dimethyl lignoceric acid → CO2 + CoA + H2O + 2 NADP+ + Tri-methyl hexacosanoate | cytosol | - | WP_045234750.1 | -
FASm280 | 3 H+ + (S)-Methylmalonyl-CoA + 2 NADPH + Tri-methyl hexacosanoate → CO2 + CoA + H2O + 2 NADP+ + Tetra-methyl octacosanoate | cytosol | - | WP_045234750.1 | -
PDIMAS | 2 H+ + 2 Tetra-methyl octacosanoate + Phthiocerol A → 2 H2O + Phthiocerol dimycocerosate A (Mtb) | cytosol | - | - | -
PREPTHS | 14 H+ + 2 Malonyl-CoA + 2 (S)-Methylmalonyl-CoA + 10 NADPH + Eicosanoyl-ACP (n-C20:0) → 2 CO2 + 4 CoA + 5 H2O + 10 NADP+ + Phthiocerol precursor bound ACP | cytosol | - | - | -
PREPHACPH | H2O + Phthiocerol precursor bound ACP → Acyl carrier protein + H+ + Phthiocerol precursor | cytosol | - | - | -
PHTHDLS | H+ + Phthiocerol precursor → CO2 + Phthiodolone | cytosol | - | - | -
PHTHS | S-Adenosyl-L-methionine + NADPH + Phthiodolone → S-Adenosyl-L-homocysteine + NADP+ + Phthiocerol A | cytosol | - | - | -